One subsystem of EMBL GEMs Cohnella kolymensis VKM B 2846, a genome-scale metabolic model of Cohnella kolymensis VKM B 2846: 4 reactions and 1 gene.
The model file names no subsystems; reactions are grouped by the subsystem or pathway that their identifiers have in BiGG, VMH, KEGG or MetaCyc, so a group may be only a fragment of its pathway.

1. Betaine-aldehyde dehydrogenase, EC 1.2.1.8
   Betaine aldehyde + H2O + Nicotinamide adenine dinucleotide => Glycine betaine + 2 H+ + Nicotinamide adenine dinucleotide - reduced  (cytosol)
   Genes: WP_082033974.1

2. Betaine-homocysteine S-methyltransferase, EC 2.1.1.5
   Glycine betaine + L-Homocysteine => L-Methionine + N,N-Dimethylglycine  (cytosol)

3. DMGDH
   Flavin adenine dinucleotide oxidized + H2O + N,N-Dimethylglycine <=> Flavin adenine dinucleotide reduced + Formaldehyde + Sarcosine  (cytosol)

4. Glycine-cleavage complex, EC 1.4.4.2
   Glycine + H+ + Lipoylprotein => CO2 + S Aminomethyldihydrolipoylprotein  (cytosol)

Subsystem: Glycine, serine and threonine metabolism